Hopanoid biosynthesis in Saccharomonospora xinjiangensis XJ-54

Class: Secondary metabolite biosynthesis. Proteins placed by automatic annotation (unreviewed entries).

Other members. Genes: SacxiDRAFT_3901 (I0V7I9), SacxiDRAFT_4227 (I0V8F5)
